# Aminoacyl-tRNA biosynthesis - Mycobacterium paragordonae
KEGG pathway mpag00970
Organism: Mycobacterium paragordonae (Prokaryotes > Bacteria > Actinomycetota > Mycobacterium)
Derived from the reference map by orthology, which does not show that the pathway is active here.
Class: Genetic Information Processing > Translation

Reactions:
* L-Tyrosine => L-Tyrosyl-tRNA(Tyr). ATP + L-Tyrosine + tRNA(Tyr) <=> AMP + Diphosphate + L-Tyrosyl-tRNA(Tyr) (R02918, EC 6.1.1.1). Catalysed by tyrosyl-tRNA synthetase: C0J29_14175.
* L-Alanine => L-Alanyl-tRNA. ATP + L-Alanine + tRNA(Ala) <=> AMP + Diphosphate + L-Alanyl-tRNA (R03038, EC 6.1.1.7). Catalysed by alanyl-tRNA synthetase: C0J29_12370.
* L-Arginine => L-Arginyl-tRNA(Arg). ATP + L-Arginine + tRNA(Arg) <=> AMP + Diphosphate + L-Arginyl-tRNA(Arg) (R03646, EC 6.1.1.19). Catalysed by arginyl-tRNA synthetase: C0J29_22535.
* L-Asparaginyl-tRNA(Asn) => L-Aspartyl-tRNA(Asn). L-Asparaginyl-tRNA(Asn) + L-Glutamate + Orthophosphate + ADP <=> L-Aspartyl-tRNA(Asn) + L-Glutamine + ATP + H2O (R04212, EC 6.3.5.6). Catalysed by aspartyl-tRNA(Asn)/glutamyl-tRNA(Gln) amidotransferase subunit A: C0J29_09950; aspartyl-tRNA(Asn)/glutamyl-tRNA(Gln) amidotransferase subunit B: C0J29_09965; aspartyl-tRNA(Asn)/glutamyl-tRNA(Gln) amidotransferase subunit C: C0J29_09945.
* L-Cysteine => L-Cysteinyl-tRNA(Cys). ATP + L-Cysteine + tRNA(Cys) <=> AMP + Diphosphate + L-Cysteinyl-tRNA(Cys) (R03650, EC 6.1.1.16). Catalysed by cysteinyl-tRNA synthetase: C0J29_27920.
* Glutaminyl-tRNA => L-Glutamyl-tRNA(Gln). Glutaminyl-tRNA + L-Glutamate + Orthophosphate + ADP <=> L-Glutamyl-tRNA(Gln) + L-Glutamine + ATP + H2O (R03905, EC 6.3.5.7). Catalysed by aspartyl-tRNA(Asn)/glutamyl-tRNA(Gln) amidotransferase subunit A: C0J29_09950; aspartyl-tRNA(Asn)/glutamyl-tRNA(Gln) amidotransferase subunit B: C0J29_09965; aspartyl-tRNA(Asn)/glutamyl-tRNA(Gln) amidotransferase subunit C: C0J29_09945.
* Glycine => Glycyl-tRNA(Gly). ATP + Glycine + tRNA(Gly) <=> AMP + Diphosphate + Glycyl-tRNA(Gly) (R03654, EC 6.1.1.14). Catalysed by glycyl-tRNA synthetase: C0J29_20450.
* L-Histidine => L-Histidyl-tRNA(His). ATP + L-Histidine + tRNA(His) <=> AMP + Diphosphate + L-Histidyl-tRNA(His) (R03655, EC 6.1.1.21). Catalysed by histidyl-tRNA synthetase: C0J29_12210.
* L-Isoleucine => L-Isoleucyl-tRNA(Ile). ATP + L-Isoleucine + tRNA(Ile) <=> AMP + Diphosphate + L-Isoleucyl-tRNA(Ile) (R03656, EC 6.1.1.5). Catalysed by isoleucyl-tRNA synthetase: C0J29_13300.
* L-Leucine => L-Leucyl-tRNA. ATP + L-Leucine + tRNA(Leu) <=> AMP + Diphosphate + L-Leucyl-tRNA (R03657, EC 6.1.1.4). Catalysed by leucyl-tRNA synthetase: C0J29_00335.
* L-Lysine => L-Lysyl-tRNA. ATP + L-Lysine + tRNA(Lys) <=> AMP + Diphosphate + L-Lysyl-tRNA (R03658, EC 6.1.1.6). Catalysed by lysyl-tRNA synthetase, class II: lysS (C0J29_28040), lysS (C0J29_13960).
* L-Methionine => L-Methionyl-tRNA. ATP + L-Methionine + tRNA(Met) <=> AMP + Diphosphate + L-Methionyl-tRNA (R03659, EC 6.1.1.10). Catalysed by methionyl-tRNA synthetase: C0J29_24690.
* L-Methionyl-tRNA + 10-Formyltetrahydrofolate <=> Tetrahydrofolate + N-Formylmethionyl-tRNA (R03940, EC 2.1.2.9). Catalysed by methionyl-tRNA formyltransferase: C0J29_12610.
* L-Phenylalanine => L-Phenylalanyl-tRNA(Phe). ATP + L-Phenylalanine + tRNA(Phe) <=> AMP + Diphosphate + L-Phenylalanyl-tRNA(Phe) (R03660, EC 6.1.1.20). Catalysed by phenylalanyl-tRNA synthetase alpha chain: C0J29_14015; phenylalanyl-tRNA synthetase beta chain: C0J29_14020.
* L-Proline => L-Prolyl-tRNA(Pro). ATP + L-Proline + tRNA(Pro) <=> AMP + Diphosphate + L-Prolyl-tRNA(Pro) (R03661, EC 6.1.1.15). Catalysed by prolyl-tRNA synthetase: C0J29_10895.
* L-Serine => L-Seryl-tRNA(Ser). ATP + L-Serine + tRNA(Ser) <=> AMP + Diphosphate + L-Seryl-tRNA(Ser) (R03662, EC 6.1.1.11). Catalysed by seryl-tRNA synthetase: C0J29_29770.
* L-Threonine => L-Threonyl-tRNA(Thr). ATP + L-Threonine + tRNA(Thr) <=> AMP + Diphosphate + L-Threonyl-tRNA(Thr) (R03663, EC 6.1.1.3). Catalysed by threonyl-tRNA synthetase: C0J29_12005.
* L-Tryptophan => L-Tryptophanyl-tRNA(Trp). ATP + L-Tryptophan + tRNA(Trp) <=> AMP + Diphosphate + L-Tryptophanyl-tRNA(Trp) (R03664, EC 6.1.1.2). Catalysed by tryptophanyl-tRNA synthetase: trpS (C0J29_06645).
* L-Valine => L-Valyl-tRNA(Val). ATP + L-Valine + tRNA(Val) <=> AMP + Diphosphate + L-Valyl-tRNA(Val) (R03665, EC 6.1.1.9). Catalysed by valyl-tRNA synthetase: C0J29_21015.
* L-Aspartate => L-Aspartyl-tRNA(Asp). tRNA(Asp) + L-Aspartate + ATP <=> L-Aspartyl-tRNA(Asp) + Diphosphate + AMP (R05577, EC 6.1.1.12). Catalysed by aspartyl-tRNA synthetase: C0J29_12275.
* L-Glutamate => L-Glutamyl-tRNA(Glu). tRNA(Glu) + L-Glutamate + ATP <=> L-Glutamyl-tRNA(Glu) + Diphosphate + AMP (R05578, EC 6.1.1.17). Catalysed by glutamyl-tRNA synthetase: C0J29_10050.
* L-Serine => L-Seryl-tRNA(Sec). ATP + L-Serine + tRNA(Sec) <=> AMP + Diphosphate + L-Seryl-tRNA(Sec) (R08218, EC 6.1.1.11). Catalysed by seryl-tRNA synthetase: C0J29_29770.
* L-Seryl-tRNA(Sec) => L-Selenocysteinyl-tRNA(Sec). L-Seryl-tRNA(Sec) + Selenophosphoric acid <=> L-Selenocysteinyl-tRNA(Sec) + Orthophosphate (R08219, EC 2.9.1.1). Catalysed by L-seryl-tRNA(Ser) seleniumtransferase: C0J29_01095.

Other genes on the map:
* C0J29_00050: tRNA-Ala [K14218]
* C0J29_09105: tRNA-Ala [K14218]
* C0J29_24910: tRNA-Ala [K14218]
* C0J29_25285: tRNA-Arg [K14219]
* C0J29_21200: tRNA-Arg [K14219]
* C0J29_29400: tRNA-Arg [K14219]
* C0J29_22540: tRNA-Arg [K14219]
* C0J29_20390: tRNA-Asn [K14220]
* C0J29_26525: tRNA-Asp [K14221]
* C0J29_11790: tRNA-Cys [K14222]
* C0J29_19775: tRNA-Cys [K14222]
* C0J29_10055: tRNA-Gln [K14223]
* C0J29_24595: tRNA-Gln [K14223]
* C0J29_26530: tRNA-Glu [K14224]
* C0J29_10060: tRNA-Glu [K14224]
* C0J29_03400: tRNA-Gly [K14225]
* C0J29_21090: tRNA-Gly [K14225]
* C0J29_11795: tRNA-Gly [K14225]
* C0J29_21390: tRNA-His [K14226]
* C0J29_00045: tRNA-Ile [K14227]
* C0J29_17745: tRNA-Leu [K14228]
* C0J29_24470: tRNA-Leu [K14228]
* C0J29_00195: tRNA-Leu [K14228]
* C0J29_13810: tRNA-Leu [K14228]
* C0J29_22260: tRNA-Leu [K14228]
* C0J29_21465: tRNA-Lys [K14229]
* C0J29_26535: tRNA-Lys [K14229]
* C0J29_05290: tRNA-Met [K14230]
* C0J29_20125: tRNA-Met [K14230]
* C0J29_07700: tRNA-Met [K14230]
* C0J29_26520: tRNA-Phe [K14231]
* C0J29_14350: tRNA-Pro [K14232]
* C0J29_21085: tRNA-Pro [K14232]
* C0J29_28490: tRNA-Pro [K14232]
* C0J29_29405: tRNA-Ser [K14233]
* C0J29_29440: tRNA-Ser [K14233]
* C0J29_29250: tRNA-Ser [K14233]
* C0J29_28950: tRNA-Ser [K14233]
* C0J29_05285: tRNA-Thr [K14234]
* C0J29_27030: tRNA-Thr [K14234]
* C0J29_28205: tRNA-Thr [K14234]
* C0J29_05315: tRNA-Trp [K14235]
* C0J29_05000: tRNA-Tyr [K14236]
* C0J29_11785: tRNA-Val [K14237]
* C0J29_18600: tRNA-Val [K14237]
* C0J29_11800: tRNA-Val [K14237]
* C0J29_01090: tRNA-Sec [K14238]
